# Bacterial invasion of epithelial cells - Ursus americanus (American black bear)
KEGG pathway uar05100
Organism: Ursus americanus (American black bear) (Eukaryotes > Animals > Mammals > Carnivora)
Projected from a reference pathway through KEGG orthologs, so not all of it need apply to this organism.
Class: Human Diseases > Infectious disease: bacterial

## Interactions and regulation (reference wiring, genes placed by orthology)
- Key: -> activation, -| inhibition, => induced expression, =| repressed expression, --- binding, -+- dissociation, ..> indirect effect, -/- lost interaction, ... state change.
- CDH1/123776641 [CDH1] -> CTNNB1
- CTNNB1 is linked to CTNNA3/CTNNA1/CTNNA2 and ARHGAP10 (relation type not given)
- ARHGAP10 -> ACTG1/ACTB
- CBL ubiquitinates MET
- MET phosphorylates GAB1
- GAB1 -> PIK3R2 group (PIK3R2, PIK3R3, PIK3R1, PIK3CD, PIK3CA, PIK3CB); CRK/CRKL
- PIK3R2 group -> CDC42/123803163 [CDC42]
- CDC42/123803163 [CDC42] -> WASL
- WASL -> ACTR2 group (ACTR2, ACTR3B, ACTR3, ARPC5L, ARPC5, ARPC4, ARPC3, ARPC1A, ARPC1B, ARPC2)
- ACTR2 group -> ACTG1/ACTB
- CRK/CRKL -> DOCK1
- DOCK1 -> RAC1
- RAC1 -> WASF1/WASF2
- WASF1/WASF2 -> ACTR2 group
- SRC -> CTTN/HCLS1; PTK2
- CTTN/HCLS1 -> DNM1/DNM3/DNM2
- PTK2 -> BCAR1
- BCAR1 phosphorylates PXN
- PXN -> ACTG1/ACTB
- FN1 -> ITGA5/ITGB1
- ITGA5/ITGB1 -> ILK
- ILK phosphorylates PXN
- ARHGEF26 -> RHOG/123786509 [RHOG]
- RHOG/123786509 [RHOG] -> ELMO1/ELMO2/ELMO3
- ELMO1/ELMO2/ELMO3 -> DOCK1
- RHOA -> ACTG1/ACTB
- VCL -> ACTG1/ACTB

## Genes
- PIK3CD (123779078): phosphatidylinositol 4,5-bisphosphate 3-kinase catalytic subunit delta isoform isoform X1 [K00922; EC 2.7.1.153]
- PIK3CA (123786407): phosphatidylinositol 4,5-bisphosphate 3-kinase catalytic subunit alpha isoform [K00922; EC 2.7.1.153]
- PIK3CB (123788422): phosphatidylinositol 4,5-bisphosphate 3-kinase catalytic subunit beta isoform isoform X1 [K00922; EC 2.7.1.153]
- DNM1 (123775699): dynamin-1 isoform X1 [K01528; EC 3.6.5.5]
- DNM3 (123802958): dynamin-3 isoform X1 [K01528; EC 3.6.5.5]
- CTNNB1 (123792803): catenin beta-1 [K02105]
- PIK3R2 (123779926): phosphatidylinositol 3-kinase regulatory subunit beta [K02649]
- PIK3R3 (123793748): phosphatidylinositol 3-kinase regulatory subunit gamma isoform X1 [K02649]
- PIK3R1 (123800228): phosphatidylinositol 3-kinase regulatory subunit alpha isoform X1 [K02649]
- RAC1 (123802589): ras-related C3 botulinum toxin substrate 1 [K04392]
- CDC42 (123782153): cell division control protein 42 homolog isoform X1 [K04393]
- 123803163: cell division control protein 42 homolog [K04393]
- CRK (123776898): adapter molecule crk isoform X1 [K04438]
- CRKL (123795650): crk-like protein [K04438]
- RHOA (123780073): transforming protein RhoA [K04513]
- CLTA (123781074): clathrin light chain A isoform X1 [K04644]
- CLTB (123795703): clathrin light chain B isoform X1 [K04645]
- CLTC (123777201): clathrin heavy chain 1 isoform X1 [K04646]
- CLTCL1 (123803553): clathrin heavy chain 2 isoform X1 [K04646]
- CBL (123792654): E3 ubiquitin-protein ligase CBL [K04707; EC 2.3.2.27]
- MET (123789034): hepatocyte growth factor receptor isoform X1 [K05099; EC 2.7.10.1]
- 123776641: LOW QUALITY PROTEIN: cadherin-1-like [K05689]
- CDH1 (123803436): cadherin-1 [K05689]
- CTNNA3 (123783007): catenin alpha-3 [K05691]
- CTNNA1 (123790298): catenin alpha-1 [K05691]
- CTNNA2 (123799655): catenin alpha [K05691]
- ACTG1 (123777926): actin, cytoplasmic 2 [K05692]
- ACTB (123802532): actin, cytoplasmic 1 [K05692]
- VCL (123782824): vinculin isoform X1 [K05700]
- SRC (123796968): proto-oncogene tyrosine-protein kinase Src [K05704; EC 2.7.10.2]
- FN1 (123798278): fibronectin isoform X1 [K05717]
- ITGB1 (123784876): integrin beta-1 isoform X1 [K05719]
- PTK2 (123779697): focal adhesion kinase 1 isoform X1 [K05725; EC 2.7.10.2]
- BCAR1 (123791314): breast cancer anti-estrogen resistance protein 1 isoform X1 [K05726]
- WASF2 (123782123): wiskott-Aldrich syndrome protein family member 2 [K05748]
- WASF1 (123792946): wiskott-Aldrich syndrome protein family member 1 isoform X1 [K05753]
- ARPC5L (123787979): actin-related protein 2/3 complex subunit 5-like protein [K05754]
- ARPC5 (123801405): actin-related protein 2/3 complex subunit 5 [K05754]
- ARPC4 (123799193): actin-related protein 2/3 complex subunit 4 [K05755]
- ARPC3 (123779195): actin-related protein 2/3 complex subunit 3 [K05756]
- ARPC1A (123777257): actin-related protein 2/3 complex subunit 1A [K05757]
- ARPC1B (123777322): actin-related protein 2/3 complex subunit 1B [K05757]
- ARPC2 (123779417): actin-related protein 2/3 complex subunit 2 [K05758]
- PXN (123788286): paxillin isoform X1 [K05760]
- CTTN (123778390): src substrate cortactin isoform X1 [K06106]
- HCLS1 (123802190): hematopoietic lineage cell-specific protein isoform X1 [K06106]
- ILK (123782737): integrin-linked protein kinase [K06272; EC 2.7.11.1]
- CAV1 (123789035): caveolin-1 isoform X1 [K06278]
- SHC1 (123783413): SHC-transforming protein 1 isoform X1 [K06279]
- ITGA5 (123794668): integrin alpha-5 [K06484]
- RHOG (123782519): rho-related GTP-binding protein RhoG [K07863]
- 123786509: rho-related GTP-binding protein RhoG-like [K07863]
- GAB1 (123793251): GRB2-associated-binding protein 1 isoform X1 [K09593]
- ELMO1 (123789062): engulfment and cell motility protein 1 isoform X1 [K12366]
- CAV2 (123789036): caveolin-2 [K12958]
- CAV3 (123799238): caveolin-3 [K12959]
- DOCK1 (123800053): dedicator of cytokinesis protein 1 isoform X1 [K13708]
- MAD2L2 (123779099): mitotic spindle assembly checkpoint protein MAD2B [K13728]
- ARHGAP10 (123793228): rho GTPase-activating protein 10 [K13736]
- SEPTIN1 (123784767): septin 1 [K13737]
- CD2AP (123795277): CD2-associated protein isoform X1 [K13738]
- ARHGEF26 (123801947): rho guanine nucleotide exchange factor 26 isoform X1 [K13744]
- SEPTIN3 (123780875): neuronal-specific septin-3 isoform X1 [K16938]
- SEPTIN12 (123783289): septin-12 isoform X1 [K16938]
- SEPTIN9 (123803211): septin-9 isoform X1 [K16938]
- SEPTIN6 (123785627): septin-6 isoform X1 [K16939]
- SEPTIN11 (123787381): septin-11 isoform X1 [K16939]
- SEPTIN8 (123790363): septin-8 isoform X1 [K16939]
- SEPTIN2 (123791231): septin-2 [K16942]
- ACTR2 (123786000): actin-related protein 2 [K17260]
- SHC2 (123794070): SHC-transforming protein 2 [K17447]
- SHC3 (123776524): SHC-transforming protein 3 isoform X1 [K17448]
- SHC4 (123801854): SHC-transforming protein 4 [K17449]
- ACTR3B (123788750): actin-related protein 3B isoform X1 [K18584]
- ACTR3 (123796581): actin-related protein 3 [K18584]
- ELMO2 (123797058): engulfment and cell motility protein 2 isoform X1 [K18985]
- ELMO3 (123803507): engulfment and cell motility protein 3 [K19241]
- DNM2 (123777762): dynamin-2 isoform X1 [K23484; EC 3.6.5.5]
- WASL (123789005): neural Wiskott-Aldrich syndrome protein [K23612]
